A KEGG organism pathway
Organism: Shewanella woodyi (Prokaryotes > Bacteria > other Gammaproteobacteria > Shewanella)
The steps and any description are KEGG's general ones. This genome's genes are matched to them by orthology.

Reaction sequence 1 (genes listed for only part of it):
Step 1: Triacylglycerol => 1,2-Diacyl-sn-glycerol. Triacylglycerol + H2O <=> 1,2-Diacyl-sn-glycerol + Fatty acid (R02250, EC 3.1.1.3). Catalysed by triacylglycerol lipase: Swoo_3176, Swoo_4259.
Step 2: 1,2-Diacyl-sn-glycerol => 1-Acylglycerol. 1,2-Diacyl-sn-glycerol + H2O <=> 1-Acylglycerol + Fatty acid (R02687, EC 3.1.1.3). Catalysed by triacylglycerol lipase: Swoo_3176, Swoo_4259.
Step 3: 1-Acylglycerol => Glycerol. Reaction R01351. No gene is listed for this step.

Further reactions:
- sn-Glycerol 3-phosphate => 1-Acyl-sn-glycerol 3-phosphate. sn-Glycerol 3-phosphate + Acyl-CoA <=> 1-Acyl-sn-glycerol 3-phosphate + CoA (R00851, EC 2.3.1.15). Catalysed by glycerol-3-phosphate O-acyltransferase: Swoo_0181.
- 1-Acyl-sn-glycerol 3-phosphate => Phosphatidate. Phosphatidate + CoA <=> 1-Acyl-sn-glycerol 3-phosphate + Acyl-CoA (R02241, EC 2.3.1.51). Catalysed by 1-acyl-sn-glycerol-3-phosphate acyltransferase: Swoo_4331.
- Glycerol => sn-Glycerol 3-phosphate. ATP + Glycerol <=> ADP + sn-Glycerol 3-phosphate (R00847, EC 2.7.1.30). Catalysed by glycerol kinase: Swoo_4544.
- Acyl phosphate + sn-Glycerol 3-phosphate => 1-Acyl-sn-glycerol 3-phosphate. Acyl phosphate + sn-Glycerol 3-phosphate <=> 1-Acyl-sn-glycerol 3-phosphate + Orthophosphate (R12241, EC 2.3.1.275). Catalysed by acyl phosphate:glycerol-3-phosphate acyltransferase: Swoo_1158.
- 1,2-Diacyl-sn-glycerol => Phosphatidate. ATP + 1,2-Diacyl-sn-glycerol <=> ADP + Phosphatidate (R02240, EC 2.7.1.107). Catalysed by diacylglycerol kinase (ATP): Swoo_1989.
- D-Glycerate => 2-Phospho-D-glycerate. D-Glycerate + ATP <=> 2-Phospho-D-glycerate + ADP (R08572, EC 2.7.1.165). Catalysed by glycerate 2-kinase: Swoo_3134.
- Acyl-[acyl-carrier protein] => Acyl phosphate. Acyl-[acyl-carrier protein] + Orthophosphate <=> Acyl phosphate + Acyl-carrier protein (R12240, EC 2.3.1.274). Catalysed by phosphate acyltransferase: Swoo_2039.

Compounds on the reference map, across all species:
UDP-glucose; Acyl-CoA; sn-Glycerol 3-phosphate; D-Glucose 1-phosphate; Glycerone phosphate; Glycerol; Fatty acid; Acyl-[acyl-carrier protein]; Glycerone; 3-Phospho-D-glycerate; D-Glycerate; Phosphatidate; Triacylglycerol; D-Glyceraldehyde; 2-Phospho-D-glycerate; 1,2-Diacyl-sn-glycerol; 1-Acyl-sn-glycerol 3-phosphate; 3-Hydroxypropanal; 1-Acylglycerol; Acyl phosphate; Propane-1,3-diol; 1,2-Diacyl-3-beta-D-galactosyl-sn-glycerol; 3-D-Glucosyl-1,2-diacylglycerol; 2-Acyl-3-O-(beta-D-galactosyl)-sn-glycerol; 1,2-Diacyl-3-[3-(alpha-D-N-acetylneuraminyl)-beta-D-galactosyl]-sn-glycerol; 3-beta-D-Galactosyl-sn-glycerol; Digalactosyl-diacylglycerol; Acyl1-monogalactosyl-diacylglycerol; Diglucosyldiacylglycerol; Glycerophosphoglycoglycerolipid; Lipoteichoic acid; 1,2-Diacyl-3-alpha-D-glucosyl-sn-glycerol; alpha-Kojibiosyldiacylglycerol; UDP-6-sulfoquinovose; Sulfoquinovosyldiacylglycerol; Glycerophosphoglycoglycerolipid; Lipoteichoic acid; 1,2-Diacyl-3-O-[beta-D-galactosyl-(1->6)-beta-D-galactosyl]-sn-glycerol

Name of this pathway: Glycerolipid metabolism - Shewanella woodyi
KEGG pathway swd00561
Class: Metabolism > Lipid metabolism

Related pathways:
- Glycolysis / Gluconeogenesis; Fatty acid degradation; Glycerophospholipid metabolism
